guanosine nucleotides degradation II

Organism: Triticum urartu
Source: WheataCyc enzyme list, placed on PMN pathways by enzyme name (computationally predicted pathway/genome database)

Reactions in order:
1. GMP + H2O => guanosine + phosphate (EC 3.1.3.5; RXN-7609)
   no enzyme is linked to this step in the database
2. guanosine + H2O => D-ribofuranose + guanine (EC 3.2.2.1; RXN0-366)
   no enzyme is linked to this step in the database
3. H+ + H2O + guanine => xanthine + ammonium (EC 3.5.4.3; GUANINE-DEAMINASE-RXN)
   enzyme: guanine deaminase, encoded by TuG1812G0400003620.01, TuG1812G0400003621.01, TuG1812G0400003623.01
4. xanthine + NAD+ + H2O <=> urate + NADH + H+ (EC 1.17.1.4; RXN0-901)
   enzyme: xanthine:NAD+ oxidoreductase, encoded by TuG1812S0000429200.01, TuG1812S0002654100.01, TuG1812G0100002224.01, TuG1812G0100002225.01

Genes (7): TuG1812G0400003620.01, TuG1812G0400003621.01, TuG1812G0400003623.01, TuG1812S0000429200.01, TuG1812S0002654100.01, TuG1812G0100002224.01, TuG1812G0100002225.01

Identifier: PWY-6606
Pathway class: Guanosine Nucleotide Degradation
Part of: superpathway of guanosine nucleotides degradation (plants)
Evidence in the reference record: computational

Summary (from the reference record of this pathway):
General Background The distinction between nucleoside degradation and salvage is not always straight forward. A general rule is that degradation pathways start with the nucleotide forms and convert them to simpler forms, eventually leading to complete mineralization, while salvage pathways start with either the nucleoside or the free base form, and convert those to the nucleotide forms. Nucleotide recycling is achieved by a combination of both types - a nucleotide is partially degraded via a degradation pathway, but the products are shuttled into a salvage pathway rather then towrds complete mineralization. About This Pathway In most plants, purine nucleotides are completely degraded to CO2 and ammonia via the ureides S-allantoin and allantoate. This degradation proceeds via the intermediates xanthine and urate. The initial step of GMP degradation in this pathway is the conversion of GMP to guanosine, which can be degraded to xanthine via guanine. The enzyme that converts guanosine to guanine, guanosine deaminase, has been reported in fungi [PMID 7551735] and green plants. A different route from guanosine to xanthine is described in guanosine nucleotides degradation I. xanthine is converted to urate by xanthine dehydrogenase [PMID 14726515], and the latter is converted to S-allantoin as described in urate degradation to allantoin. This plant/fungal pathway is very similar to that found in mammals. However, mammals do not have the enzyme guanosine deaminase (EC 3.5.4.15) and instead use purine nucleoside phosphorylase (EC 2.4.2.1) [PMID 14725335] (see pathway guanosine nucleotides degradation III).
